Cell Envelope Biosynthesis in Bernardetia litoralis DSM 6794
Subsystem of EMBL GEMs Bernardetia litoralis DSM 6794, a genome-scale metabolic model of Bernardetia litoralis DSM 6794. It holds 112 reactions and 36 genes.
The model file names no subsystems; reactions are grouped by the subsystem or pathway that their identifiers have in BiGG, VMH, KEGG or MetaCyc, so a group may be only a fragment of its pathway.

- Acetoacetyl-ACP + H+ + NADPH ⇌ (3R)-3-Hydroxyacyl-[acyl-carrier protein] + NADP+ in the cytosol. 3-oxoacyl-[acyl-carrier-protein] reductase (n-C4:0) (EC 1.1.1.100), encoded by WP_014798948.1 or WP_014799450.1 or WP_014799683.1.
- (3R)-3-Hydroxyacyl-[acyl-carrier protein] → But-2-enoyl-[acyl-carrier protein] + H2O in the cytosol. 3-hydroxyacyl-[acyl-carrier-protein] dehydratase (n-C4:0) (EC 4.2.1.58), no gene assigned.
- But-2-enoyl-[acyl-carrier protein] + H+ + NADH → Butyryl-ACP (n-C4:0ACP) + NAD+ in the cytosol. Enoyl-[acyl-carrier-protein] reductase (NADH) (n-C4:0) (EC 2.3.1.-), encoded by WP_014797925.1.
- Butyryl-ACP (n-C4:0ACP) + H+ + Malonyl-[acyl-carrier protein] → 3-Oxohexanoyl-[acyl-carrier protein] + Acyl carrier protein + CO2 in the cytosol. 3-oxoacyl-[acyl-carrier-protein] synthase (n-C6:0) (EC 2.3.1.86), encoded by WP_014797395.1 or WP_014798928.1.
- 3-Oxohexanoyl-[acyl-carrier protein] + H+ + NADPH ⇌ (R)-3-Hydroxyhexanoyl-[acyl-carrier protein] + NADP+ in the cytosol. 3-oxoacyl-[acyl-carrier-protein] reductase (n-C6:0) (EC 2.3.1.86), encoded by WP_014798948.1 or WP_014799450.1 or WP_014799683.1.
- (R)-3-Hydroxyhexanoyl-[acyl-carrier protein] → H2O + Trans-Hex-2-enoyl-[acyl-carrier protein] in the cytosol. 3-hydroxyacyl-[acyl-carrier-protein] dehydratase (n-C6:0) (EC 4.2.1.59), no gene assigned.
- H+ + NADH + Trans-Hex-2-enoyl-[acyl-carrier protein] → Hexanoyl-ACP (n-C6:0ACP) + NAD+ in the cytosol. Enoyl-[acyl-carrier-protein] reductase (NADH) (n-C6:0) (EC 2.3.1.-), encoded by WP_014797925.1.
- H+ + Hexanoyl-ACP (n-C6:0ACP) + Malonyl-[acyl-carrier protein] → 3-Oxooctanoyl-[acyl-carrier protein] + Acyl carrier protein + CO2 in the cytosol. 3-oxoacyl-[acyl-carrier-protein] synthase (n-C8:0) (EC 2.3.1.86), encoded by WP_014797395.1 or WP_014798928.1.
- 3-Oxooctanoyl-[acyl-carrier protein] + H+ + NADPH ⇌ (R)-3-Hydroxyoctanoyl-[acyl-carrier protein] + NADP+ in the cytosol. 3-oxoacyl-[acyl-carrier-protein] reductase (n-C8:0) (EC 2.3.1.86), encoded by WP_014798948.1 or WP_014799450.1 or WP_014799683.1.
- (R)-3-Hydroxyoctanoyl-[acyl-carrier protein] → H2O + Trans-Oct-2-enoyl-[acyl-carrier protein] in the cytosol. 3-hydroxyacyl-[acyl-carrier-protein] dehydratase (n-C8:0) (EC 4.2.1.59), no gene assigned.
- H+ + NADH + Trans-Oct-2-enoyl-[acyl-carrier protein] → NAD+ + Octanoyl-ACP (n-C8:0ACP) in the cytosol. Enoyl-[acyl-carrier-protein] reductase (NADH) (n-C8:0) (EC 2.3.1.-), encoded by WP_014797925.1.
- H+ + Malonyl-[acyl-carrier protein] + Octanoyl-ACP (n-C8:0ACP) → 3-Oxodecanoyl-[acyl-carrier protein] + Acyl carrier protein + CO2 in the cytosol. 3-oxoacyl-[acyl-carrier-protein] synthase (n-C10:0) (EC 2.3.1.86), encoded by WP_014797395.1 or WP_014798928.1.
- 3-Oxodecanoyl-[acyl-carrier protein] + H+ + NADPH ⇌ (R)-3-Hydroxydecanoyl-[acyl-carrier protein] + NADP+ in the cytosol. 3-oxoacyl-[acyl-carrier-protein] reductase (n-C10:0) (EC 2.3.1.86), encoded by WP_014798948.1 or WP_014799450.1 or WP_014799683.1.
- (R)-3-Hydroxydecanoyl-[acyl-carrier protein] → H2O + Trans-Dec-2-enoyl-[acyl-carrier protein] in the cytosol. 3-hydroxyacyl-[acyl-carrier-protein] dehydratase (n-C10:0) (EC 4.2.1.59), no gene assigned.
- H+ + NADH + Trans-Dec-2-enoyl-[acyl-carrier protein] → Decanoyl-ACP (n-C10:0ACP) + NAD+ in the cytosol. Enoyl-[acyl-carrier-protein] reductase (NADH) (n-C10:0) (EC 2.3.1.-), encoded by WP_014797925.1.
- Decanoyl-ACP (n-C10:0ACP) + H+ + Malonyl-[acyl-carrier protein] → 3-Oxododecanoyl-[acyl-carrier protein] + Acyl carrier protein + CO2 in the cytosol. 3-oxoacyl-[acyl-carrier-protein] synthase (n-C12:0) (EC 2.3.1.86), encoded by WP_014797395.1 or WP_014798928.1.
- 3-Oxododecanoyl-[acyl-carrier protein] + H+ + NADPH ⇌ (R)-3-Hydroxydodecanoyl-[acyl-carrier protein] + NADP+ in the cytosol. 3-oxoacyl-[acyl-carrier-protein] reductase (n-C12:0) (EC 2.3.1.86), encoded by WP_014798948.1 or WP_014799450.1 or WP_014799683.1.
- (R)-3-Hydroxydodecanoyl-[acyl-carrier protein] → H2O + Trans-Dodec-2-enoyl-[acyl-carrier protein] in the cytosol. 3-hydroxyacyl-[acyl-carrier-protein] dehydratase (n-C12:0) (EC 4.2.1.59), no gene assigned.
- H+ + NADH + Trans-Dodec-2-enoyl-[acyl-carrier protein] → Dodecanoyl-ACP (n-C12:0ACP) + NAD+ in the cytosol. Enoyl-[acyl-carrier-protein] reductase (NADH) (n-C12:0) (EC 2.3.1.-), encoded by WP_014797925.1.
- Dodecanoyl-ACP (n-C12:0ACP) + H+ + Malonyl-[acyl-carrier protein] → 3-Oxotetradecanoyl-[acyl-carrier protein] + Acyl carrier protein + CO2 in the cytosol. 3-oxoacyl-[acyl-carrier-protein] synthase (n-C14:0) (EC 2.3.1.86), encoded by WP_014797395.1 or WP_014798928.1.
- 3-Oxotetradecanoyl-[acyl-carrier protein] + H+ + NADPH ⇌ (R)-3-Hydroxytetradecanoyl-[acyl-carrier protein] + NADP+ in the cytosol. 3-oxoacyl-[acyl-carrier-protein] reductase (n-C14:0) (EC 2.3.1.86), encoded by WP_014798948.1 or WP_014799450.1 or WP_014799683.1.
- (R)-3-Hydroxytetradecanoyl-[acyl-carrier protein] → H2O + Trans-Tetradec-2-enoyl-[acyl-carrier protein] in the cytosol. 3-hydroxyacyl-[acyl-carrier-protein] dehydratase (n-C14:0) (EC 4.2.1.59), no gene assigned.
- H+ + NADH + Trans-Tetradec-2-enoyl-[acyl-carrier protein] → Myristoyl-ACP (n-C14:0ACP) + NAD+ in the cytosol. Enoyl-[acyl-carrier-protein] reductase (NADH) (n-C14:0) (EC 2.3.1.-), encoded by WP_014797925.1.
- H+ + Malonyl-[acyl-carrier protein] + Myristoyl-ACP (n-C14:0ACP) → 3-Oxohexadecanoyl-[acyl-carrier protein] + Acyl carrier protein + CO2 in the cytosol. 3-oxoacyl-[acyl-carrier-protein] synthase (n-C16:0) (EC 2.3.1.86), encoded by WP_014797395.1 or WP_014798928.1.
- 3-Oxohexadecanoyl-[acyl-carrier protein] + H+ + NADPH ⇌ R-3-hydroxypalmitoyl-[acyl-carrier protein] + NADP+ in the cytosol. 3-oxoacyl-[acyl-carrier-protein] reductase (n-C16:0) (EC 2.3.1.86), encoded by WP_014798948.1 or WP_014799450.1 or WP_014799683.1.
- R-3-hydroxypalmitoyl-[acyl-carrier protein] → H2O + Trans-Hexadec-2-enoyl-[acyl-carrier protein] in the cytosol. 3-hydroxyacyl-[acyl-carrier-protein] dehydratase (n-C16:0) (EC 4.2.1.59), no gene assigned.
- H+ + NADH + Trans-Hexadec-2-enoyl-[acyl-carrier protein] → NAD+ + Palmitoyl-ACP (n-C16:0ACP) in the cytosol. Enoyl-[acyl-carrier-protein] reductase (NADH) (n-C16:0) (EC 1.3.1.9), encoded by WP_014797925.1.
- H+ + Malonyl-[acyl-carrier protein] + Palmitoyl-ACP (n-C16:0ACP) → 3-Oxooctadecanoyl-[acyl-carrier protein] + Acyl carrier protein + CO2 in the cytosol. 3-oxoacyl-[acyl-carrier-protein] synthase (n-C18:0) (EC 2.3.1.41), encoded by WP_014797395.1 or WP_014798928.1.
- 3-Oxooctadecanoyl-[acyl-carrier protein] + H+ + NADPH ⇌ (R)-3-Hydroxyoctadecanoyl-[acyl-carrier protein] + NADP+ in the cytosol. 3-oxoacyl-[acyl-carrier-protein] reductase (n-C18:0) (EC 1.1.1.100), encoded by WP_014798948.1 or WP_014799450.1 or WP_014799683.1.
- (R)-3-Hydroxyoctadecanoyl-[acyl-carrier protein] → H2O + Trans-octadec-2-enoyl-[acyl-carrier protein] in the cytosol. 3-hydroxyacyl-[acyl-carrier-protein] dehydratase (n-C18:0) (EC 4.2.1.61), no gene assigned.
- H+ + NADH + Trans-octadec-2-enoyl-[acyl-carrier protein] → NAD+ + Octadecanoyl-ACP (n-C18:0ACP) in the cytosol. Enoyl-[acyl-carrier-protein] reductase (NADH) (n-C18:0) (EC 1.3.1.9), encoded by WP_014797925.1.
- H+ + NADPH + Trans-octadec-2-enoyl-[acyl-carrier protein] → NADP+ + Octadecanoyl-ACP (n-C18:0ACP) in the cytosol. Enoyl-[acyl-carrier-protein] reductase (NADPH) (n-C18:0) (EC 1.3.1.10), encoded by WP_014797925.1.
- H2O + Palmitoyl-ACP (n-C16:0ACP) → Acyl carrier protein + H+ + Hexadecanoate (n-C16:0) in the cytosol. Fatty-acyl-ACP hydrolase (EC 3.1.2.14), encoded by WP_014796435.1.
- H+ + NADPH + Trans-Hexadec-2-enoyl-[acyl-carrier protein] → NADP+ + Palmitoyl-ACP (n-C16:0ACP) in the cytosol. Enoyl-[acyl-carrier-protein] reductase (NADPH) (n-C16:0) (EC 1.3.1.10), encoded by WP_014797925.1.
- H2O + Myristoyl-ACP (n-C14:0ACP) → Acyl carrier protein + H+ + Tetradecanoate (n-C14:0) in the cytosol. Fatty-acyl-ACP hydrolase (EC 3.1.2.14), encoded by WP_014796435.1.
- H+ + NADPH + Trans-Tetradec-2-enoyl-[acyl-carrier protein] → Myristoyl-ACP (n-C14:0ACP) + NADP+ in the cytosol. Enoyl-[acyl-carrier-protein] reductase (NADPH) (n-C14:0) (EC 2.3.1.86), encoded by WP_014797925.1.
- H+ + NADPH + Trans-Dodec-2-enoyl-[acyl-carrier protein] → Dodecanoyl-ACP (n-C12:0ACP) + NADP+ in the cytosol. Enoyl-[acyl-carrier-protein] reductase (NADPH) (n-C12:0) (EC 2.3.1.86), encoded by WP_014797925.1.
- Decanoyl-ACP (n-C10:0ACP) + H2O → Acyl carrier protein + Decanoate (n-C10:0) + H+ in the cytosol. Fatty-acyl-ACP hydrolase (EC 3.1.2.21), encoded by WP_014796435.1.
- H+ + NADPH + Trans-Dec-2-enoyl-[acyl-carrier protein] → Decanoyl-ACP (n-C10:0ACP) + NADP+ in the cytosol. Enoyl-[acyl-carrier-protein] reductase (NADPH) (n-C10:0) (EC 2.3.1.86), encoded by WP_014797925.1.
- Trans-Dec-2-enoyl-[acyl-carrier protein] ⇌ Cis-dec-3-enoyl-[acyl-carrier protein] (n-C10:1) in the cytosol. Trans-2-decenoyl-ACP isomerase, no gene assigned.
- Cis-dec-3-enoyl-[acyl-carrier protein] (n-C10:1) + H+ + Malonyl-[acyl-carrier protein] → 3-oxo-cis-dodec-5-enoyl-[acyl-carrier protein] + Acyl carrier protein + CO2 in the cytosol. 3-oxoacyl-[acyl-carrier-protein] synthase (n-C12:1) (EC 2.3.1.41), encoded by WP_014797395.1 or WP_014798928.1.
- 3-oxo-cis-dodec-5-enoyl-[acyl-carrier protein] + H+ + NADPH → (R)-3-hydroxy-cis-dodec-5-enoyl-[acyl-carrier protein] + NADP+ in the cytosol. 3-oxoacyl-[acyl-carrier-protein] reductase (n-C12:1) (EC 1.1.1.100), encoded by WP_014798948.1 or WP_014799450.1 or WP_014799683.1.
- (R)-3-hydroxy-cis-dodec-5-enoyl-[acyl-carrier protein] → H2O + Trans-3-cis-5-dodecenoyl-[acyl-carrier protein] in the cytosol. 3-hydroxyacyl-[acyl-carrier-protein] dehydratase (n-C12:1) (EC 4.2.1.61), no gene assigned.
- H+ + NADH + Trans-3-cis-5-dodecenoyl-[acyl-carrier protein] → Cis-dodec-5-enoyl-[acyl-carrier protein] (n-C12:1) + NAD+ in the cytosol. Enoyl-[acyl-carrier-protein] reductase (NADH) (n-C12:1) (EC 1.3.1.9), encoded by WP_014797925.1.
- Cis-dodec-5-enoyl-[acyl-carrier protein] (n-C12:1) + H+ + Malonyl-[acyl-carrier protein] → 3-oxo-cis-myristol-7-eoyl-[acyl-carrier protein] + Acyl carrier protein + CO2 in the cytosol. 3-oxoacyl-[acyl-carrier-protein] synthase (n-C14:1) (EC 2.3.1.41), encoded by WP_014797395.1 or WP_014798928.1.
- 3-oxo-cis-myristol-7-eoyl-[acyl-carrier protein] + H+ + NADPH → (R)-3-hydroxy-cis-myristol-7-eoyl-[acyl-carrier protein] + NADP+ in the cytosol. 3-oxoacyl-[acyl-carrier-protein] reductase (n-C14:1) (EC 1.1.1.100), encoded by WP_014798948.1 or WP_014799450.1 or WP_014799683.1.
- (R)-3-hydroxy-cis-myristol-7-eoyl-[acyl-carrier protein] → H2O + Trans-3-cis-7-myristoleoyl-[acyl-carrier protein] in the cytosol. 3-hydroxyacyl-[acyl-carrier-protein] dehydratase (n-C14:1) (EC 4.2.1.61), no gene assigned.
- H+ + NADH + Trans-3-cis-7-myristoleoyl-[acyl-carrier protein] → NAD+ + Cis-tetradec-7-enoyl-[acyl-carrier protein] (n-C14:1) in the cytosol. Enoyl-[acyl-carrier-protein] reductase (NADH) (n-C14:1) (EC 1.3.1.9), encoded by WP_014797925.1.
- H+ + Malonyl-[acyl-carrier protein] + Cis-tetradec-7-enoyl-[acyl-carrier protein] (n-C14:1) → 3-oxo-cis-palm-9-eoyl-[acyl-carrier protein] + Acyl carrier protein + CO2 in the cytosol. 3-oxoacyl-[acyl-carrier-protein] synthase (n-C16:1) (EC 2.3.1.41), encoded by WP_014797395.1 or WP_014798928.1.
- 3-oxo-cis-palm-9-eoyl-[acyl-carrier protein] + H+ + NADPH → (R)-3-hydroxy-cis-palm-9-eoyl-[acyl-carrier protein] + NADP+ in the cytosol. 3-oxoacyl-[acyl-carrier-protein] reductase (n-C16:1) (EC 1.1.1.100), encoded by WP_014798948.1 or WP_014799450.1 or WP_014799683.1.
- (R)-3-hydroxy-cis-palm-9-eoyl-[acyl-carrier protein] → H2O + Trans-3-cis-9-palmitoleoyl-[acyl-carrier protein] in the cytosol. 3-hydroxyacyl-[acyl-carrier-protein] dehydratase (n-C16:1) (EC 4.2.1.61), no gene assigned.
- H+ + NADH + Trans-3-cis-9-palmitoleoyl-[acyl-carrier protein] → Cis-hexadec-9-enoyl-[acyl-carrier protein] (n-C16:1) + NAD+ in the cytosol. Enoyl-[acyl-carrier-protein] reductase (NADH) (n-C16:1) (EC 1.3.1.9), encoded by WP_014797925.1.
- H+ + Cis-hexadec-9-enoyl-[acyl-carrier protein] (n-C16:1) + Malonyl-[acyl-carrier protein] → 3-oxo-cis-vacc-11-enoyl-[acyl-carrier protein] + Acyl carrier protein + CO2 in the cytosol. 3-oxoacyl-[acyl-carrier-protein] synthase (n-C18:1) (EC 2.3.1.179), encoded by WP_014797395.1 or WP_014798928.1.
- 3-oxo-cis-vacc-11-enoyl-[acyl-carrier protein] + H+ + NADPH → (R)-3-hydroxy-cis-vacc-11-enoyl-[acyl-carrier protein] + NADP+ in the cytosol. 3-oxoacyl-[acyl-carrier-protein] reductase (n-C18:1) (EC 1.1.1.100), encoded by WP_014798948.1 or WP_014799450.1 or WP_014799683.1.
- (R)-3-hydroxy-cis-vacc-11-enoyl-[acyl-carrier protein] → H2O + Trans-3-cis-11-vacceoyl-[acyl-carrier protein] in the cytosol. 3-hydroxyacyl-[acyl-carrier-protein] dehydratase (n-C18:1) (EC 4.2.1.61), no gene assigned.
- H+ + NADH + Trans-3-cis-11-vacceoyl-[acyl-carrier protein] → NAD+ + Cis-octadec-11-enoyl-[acyl-carrier protein] (n-C18:1) in the cytosol. Enoyl-[acyl-carrier-protein] reductase (NADH) (n-C18:1) (EC 1.3.1.9), encoded by WP_014797925.1.
- H+ + NADPH + Trans-3-cis-11-vacceoyl-[acyl-carrier protein] → NADP+ + Cis-octadec-11-enoyl-[acyl-carrier protein] (n-C18:1) in the cytosol. Enoyl-[acyl-carrier-protein] reductase (NADPH) (n-C18:1) (EC 1.3.1.10), encoded by WP_014797925.1.
- H2O + Cis-hexadec-9-enoyl-[acyl-carrier protein] (n-C16:1) → Acyl carrier protein + H+ + Hexadecenoate (n-C16:1) in the cytosol. Fatty-acyl-ACP hydrolase (EC 3.1.2.14), encoded by WP_014796435.1.
- H+ + NADPH + Trans-3-cis-9-palmitoleoyl-[acyl-carrier protein] → Cis-hexadec-9-enoyl-[acyl-carrier protein] (n-C16:1) + NADP+ in the cytosol. Enoyl-[acyl-carrier-protein] reductase (NADPH) (n-C16:1) (EC 1.3.1.10), encoded by WP_014797925.1.
- H+ + NADPH + Trans-3-cis-7-myristoleoyl-[acyl-carrier protein] → NADP+ + Cis-tetradec-7-enoyl-[acyl-carrier protein] (n-C14:1) in the cytosol. Enoyl-[acyl-carrier-protein] reductase (NADPH) (n-C14:1) (EC 1.3.1.10), encoded by WP_014797925.1.
- H+ + NADPH + Trans-3-cis-5-dodecenoyl-[acyl-carrier protein] → Cis-dodec-5-enoyl-[acyl-carrier protein] (n-C12:1) + NADP+ in the cytosol. Enoyl-[acyl-carrier-protein] reductase (NADPH) (n-C12:1) (EC 1.3.1.10), encoded by WP_014797925.1.
- H2O + Octanoyl-ACP (n-C8:0ACP) → Acyl carrier protein + H+ + Octanoate (n-C8:0) in the cytosol. Fatty-acyl-ACP hydrolase (EC 3.1.2.21), encoded by WP_014796435.1.
- H+ + NADPH + Trans-Oct-2-enoyl-[acyl-carrier protein] → NADP+ + Octanoyl-ACP (n-C8:0ACP) in the cytosol. Enoyl-[acyl-carrier-protein] reductase (NADPH) (n-C8:0) (EC 2.3.1.86), encoded by WP_014797925.1.
- H+ + NADPH + Trans-Hex-2-enoyl-[acyl-carrier protein] → Hexanoyl-ACP (n-C6:0ACP) + NADP+ in the cytosol. Enoyl-[acyl-carrier-protein] reductase (NADPH) (n-C6:0) (EC 2.3.1.86), encoded by WP_014797925.1.
- But-2-enoyl-[acyl-carrier protein] + H+ + NADPH → Butyryl-ACP (n-C4:0ACP) + NADP+ in the cytosol. Enoyl-[acyl-carrier-protein] reductase (NADPH) (n-C4:0) (EC 2.3.1.86), encoded by WP_014797925.1.
- 2 D-Alanine + ATP ⇌ ADP + D-Alanyl-D-alanine + H+ + Phosphate in the cytosol. D-alanine-D-alanine ligase (reversible) (EC 6.3.2.4), encoded by WP_014796201.1.
- D-Alanyl-D-alanine + ATP + UDP-N-acetylmuramoyl-L-alanyl-D-gamma-glutamyl-meso-2,6-diaminopimelate → ADP + H+ + Phosphate + UDP-N-acetylmuramoyl-L-alanyl-D-glutamyl-meso-2,6-diaminopimeloyl-D-alanyl-D-alanine in the cytosol. UDP-N-acetylmuramoyl-L-alanyl-D-glutamyl-meso-2,6-diaminopimeloyl-D-alanyl-D-alanine synthetase (EC 6.3.2.10), encoded by WP_014797547.1.
- Undecaprenyl phosphate + UDP-N-acetylmuramoyl-L-alanyl-D-glutamyl-meso-2,6-diaminopimeloyl-D-alanyl-D-alanine → Undecaprenyl-diphospho-N-acetylmuramoyl-L-alanyl-D-glutamyl-meso-2,6-diaminopimeloyl-D-alanyl-D-alanine + UMP in the cytosol. Phospho-N-acetylmuramoyl-pentapeptide-transferase (meso-2,6-diaminopimelate) (EC 2.7.8.13), encoded by WP_014798615.1.
- UDP-N-acetyl-D-glucosamine + Undecaprenyl-diphospho-N-acetylmuramoyl-L-alanyl-D-glutamyl-meso-2,6-diaminopimeloyl-D-alanyl-D-alanine → H+ + Undecaprenyl-diphospho-N-acetylmuramoyl-(N-acetylglucosamine)-L-ala-D-glu-meso-2,6-diaminopimeloyl-D-ala-D-ala + UDP in the cytosol. UDP-N-acetylglucosamine-N-acetylmuramyl-(pentapeptide)pyrophosphoryl-undecaprenol N-acetylglucosamine transferase (EC 2.4.1.227), encoded by WP_014799085.1.
- ATP [cytosol] + CoA [cytosol] + Decanoate (n-C10:0) [periplasm] + H+ [periplasm] → AMP [cytosol] + Decanoyl-CoA (n-C10:0CoA) [cytosol] + H+ [cytosol] + Diphosphate [cytosol]. Fatty-acid-CoA ligase (decanoate transport via vectoral Co-A coupling), encoded by WP_014796383.1 or WP_014796831.1 or WP_014798525.1.
- ATP [cytosol] + CoA [cytosol] + Dodecanoate (n-C12:0) [periplasm] + H+ [periplasm] → AMP [cytosol] + Dodecanoyl-CoA (n-C12:0CoA) [cytosol] + H+ [cytosol] + Diphosphate [cytosol]. Fatty-acid-CoA ligase (dodecanoate transport via vectoral Co-A coupling), encoded by WP_014796383.1 or WP_014796831.1 or WP_014798525.1.
- ATP [cytosol] + CoA [cytosol] + H+ [periplasm] + Tetradecanoate (n-C14:0) [periplasm] → AMP [cytosol] + H+ [cytosol] + Diphosphate [cytosol] + Tetradecanoyl-CoA (n-C14:0CoA) [cytosol]. Fatty-acid-CoA ligase (tetradecanoate transport via vectoral Co-A coupling), encoded by WP_014796383.1 or WP_014796831.1 or WP_014798525.1.
- H2O + Tetradecanoyl-CoA (n-C14:0CoA) → CoA + H+ + Tetradecanoate (n-C14:0) in the cytosol. Fatty-acid-CoA thioesterase (tetradecanoate) (EC 3.1.2.2), encoded by WP_014798999.1.
- ATP [cytosol] + CoA [cytosol] + H+ [periplasm] + Tetradecenoate (n-C14:1) [periplasm] → AMP [cytosol] + H+ [cytosol] + Diphosphate [cytosol] + Tetradecenoyl-CoA (n-C14:1CoA) [cytosol]. Fatty-acid-CoA ligase (tetradecenoate transport via vectoral Co-A coupling), encoded by WP_014796831.1 or WP_014798525.1.
- ATP [cytosol] + CoA [cytosol] + H+ [periplasm] + Hexadecanoate (n-C16:0) [periplasm] → AMP [cytosol] + H+ [cytosol] + Palmitoyl-CoA (n-C16:0CoA) [cytosol] + Diphosphate [cytosol]. Fatty-acid-CoA ligase (hexadecanoate transport via vectoral Co-A coupling), encoded by WP_014796383.1 or WP_014796831.1 or WP_014798525.1.
- H2O + Palmitoyl-CoA (n-C16:0CoA) → CoA + H+ + Hexadecanoate (n-C16:0) in the cytosol. Fatty-acid-CoA thioesterase (hexadecanoate) (EC 3.1.2.22), encoded by WP_014798999.1.
- ATP [cytosol] + CoA [cytosol] + H+ [periplasm] + Hexadecenoate (n-C16:1) [periplasm] → AMP [cytosol] + H+ [cytosol] + Hexadecenoyl-CoA (n-C16:1CoA) [cytosol] + Diphosphate [cytosol]. Fatty-acid-CoA ligase (hexadecenoate transport via vectoral Co-A coupling), encoded by WP_014796831.1 or WP_014798525.1.
- H2O + Hexadecenoyl-CoA (n-C16:1CoA) → CoA + H+ + Hexadecenoate (n-C16:1) in the cytosol. Fatty-acid-CoA thioesterase (hexadecenoate), encoded by WP_014798999.1.
- ATP [cytosol] + CoA [cytosol] + H+ [periplasm] + Octadecanoate (n-C18:0) [periplasm] → AMP [cytosol] + H+ [cytosol] + Diphosphate [cytosol] + Stearoyl-CoA (n-C18:0CoA) [cytosol]. Fatty-acid-CoA ligase (octadecanoate transport via vectoral Co-A coupling), encoded by WP_014796831.1 or WP_014798525.1.
- ATP [cytosol] + CoA [cytosol] + H+ [periplasm] + Octadecenoate (n-C18:1) [periplasm] → AMP [cytosol] + H+ [cytosol] + Octadecenoyl-CoA (n-C18:1CoA) [cytosol] + Diphosphate [cytosol]. Fatty-acid-CoA ligase (octadecenoate transport via vectoral Co-A coupling), encoded by WP_014796831.1 or WP_014798525.1.
- ATP [cytosol] + CoA [cytosol] + H+ [periplasm] + Hexanoate (n-C6:0) [periplasm] → AMP [cytosol] + H+ [cytosol] + Hexanoyl-CoA (n-C6:0CoA) [cytosol] + Diphosphate [cytosol]. Fatty-acid-CoA ligase (hexanoate transport via vectoral Co-A coupling), encoded by WP_014796383.1 or WP_014796831.1 or WP_014798525.1.
- ATP [cytosol] + CoA [cytosol] + H+ [periplasm] + Octanoate (n-C8:0) [periplasm] → AMP [cytosol] + H+ [cytosol] + Octanoyl-CoA (n-C8:0CoA) [cytosol] + Diphosphate [cytosol]. Fatty-acid-CoA ligase (octanoate transport via vectoral Co-A coupling), encoded by WP_014796383.1 or WP_014796831.1 or WP_014798525.1.
- Acetyl-CoA + D-Glucosamine 1-phosphate → N-Acetyl-D-glucosamine 1-phosphate + CoA + H+ in the cytosol. Glucosamine-1-phosphate N-acetyltransferase (EC 2.3.1.157), encoded by WP_014797315.1.
- N-Acetyl-D-glucosamine 1-phosphate + H+ + UTP → Diphosphate + UDP-N-acetyl-D-glucosamine in the cytosol. UDP-N-acetylglucosamine diphosphorylase (EC 2.7.7.23), encoded by WP_014797315.1.
- Phosphoenolpyruvate + UDP-N-acetyl-D-glucosamine → Phosphate + UDP-N-acetyl-3-O-(1-carboxyvinyl)-D-glucosamine in the cytosol. UDP-N-acetylglucosamine 1-carboxyvinyltransferase (EC 2.5.1.7), encoded by WP_014799355.1.
- H+ + NADPH + UDP-N-acetyl-3-O-(1-carboxyvinyl)-D-glucosamine → NADP+ + UDP-N-acetylmuramate in the cytosol. UDP-N-acetylenolpyruvoylglucosamine reductase (EC 1.3.1.98), encoded by WP_014798217.1.
- L-Alanine + ATP + UDP-N-acetylmuramate → ADP + H+ + Phosphate + UDP-N-acetylmuramoyl-L-alanine in the cytosol. UDP-N-acetylmuramoyl-L-alanine synthetase (EC 6.3.2.8), encoded by WP_014796923.1.
- ATP + D-Glutamate + UDP-N-acetylmuramoyl-L-alanine → ADP + H+ + Phosphate + UDP-N-acetylmuramoyl-L-alanyl-D-glutamate in the cytosol. UDP-N-acetylmuramoyl-L-alanyl-D-glutamate synthetase (EC 6.3.2.9), encoded by WP_014799418.1.
- Meso-2,6-Diaminoheptanedioate + ATP + UDP-N-acetylmuramoyl-L-alanyl-D-glutamate → ADP + H+ + Phosphate + UDP-N-acetylmuramoyl-L-alanyl-D-gamma-glutamyl-meso-2,6-diaminopimelate in the cytosol. UDP-N-acetylmuramoyl-L-alanyl-D-glutamyl-meso-2,6-diaminopimelate synthetase (EC 6.3.2.13), encoded by WP_014798769.1.
- CTP + D-Glucose 1-phosphate + H+ ⇌ Diphosphate + CDP-glucose in the cytosol. Alpha-D-glucose cytidylyltransferase (EC 2.7.7.33), no gene assigned.
- CDP-glucose → H2O + CDP-4-dehydro-6-deoxy-D-glucose in the cytosol. CDP glucose 4 6 dehydratase (EC 4.2.1.45), no gene assigned.
- H+ + NADH + CDP-4-dehydro-6-deoxy-D-glucose → H2O + NAD+ + CDP-4-dehydro-3-6-dideoxy-D-glucose in the cytosol. CDP 4 dehydro 6 deoxyglucose reductase, no gene assigned.
- H+ + NADH + CDP-4-dehydro-3-6-dideoxy-D-glucose → NAD+ + CDP-abequose in the cytosol. CDP abequose synthase, no gene assigned.
- CDP-abequose + Undecaprenyl diphosphate galactose-rhamnose-mannose → CDP + H+ + Undecaprenyl diphosphate galactose-rhamnose-mannose-abequose in the cytosol. Abequosyl transferase, no gene assigned.
- Acetyl-CoA + Undecaprenyl diphosphate galactose-rhamnose-mannose-abequose → CoA + Undecaprenyl diphosphate galactose-rhamnose-mannose-abequose-acetyl in the cytosol. O-antigen Acetyl-Transferase, no gene assigned.
- DTTP + D-Glucose 1-phosphate + H+ → DTDPglucose + Diphosphate in the cytosol. Glucose-1-phosphate thymidylyltransferase (EC 2.7.7.24), encoded by WP_014797085.1 or WP_014797801.1.
- DTDPglucose → DTDP-4-dehydro-6-deoxy-D-glucose + H2O in the cytosol. DTDPglucose 4,6-dehydratase (EC 4.2.1.46), encoded by WP_014797086.1 or WP_014797496.1 or WP_014799285.1.
- DTDP-4-dehydro-6-deoxy-D-glucose → DTDP-4-dehydro-6-deoxy-L-mannose in the cytosol. DTDP-4-dehydrorhamnose 3,5-epimerase (EC 5.1.3.13), encoded by WP_014796410.1.
- DTDP-4-dehydro-6-deoxy-L-mannose + H+ + NADPH → DTDP-L-rhamnose + NADP+ in the cytosol. DTDP-4-dehydrorhamnose reductase (EC 1.1.1.133), encoded by WP_014799181.1.
- DTDP-L-rhamnose + Undecaprenyl diphosphate galactose → DTDP + H+ + Undecaprenyl diphosphate galactose-rhamnose in the cytosol. Rhamnosyl transferase, no gene assigned.
- GDP-D-mannose + Undecaprenyl diphosphate galactose-rhamnose → GDP + H+ + Undecaprenyl diphosphate galactose-rhamnose-mannose in the cytosol. Mannosyl transferase, no gene assigned.
- D-Glucose 1-phosphate + H+ + UTP → Diphosphate + UDPglucose in the cytosol. UTP-glucose-1-phosphate uridylyltransferase (irreversible) (EC 2.7.7.9), encoded by WP_014797315.1.
- H2O + 2 NAD+ + UDPglucose → 3 H+ + 2 NADH + UDP-D-glucuronate in the cytosol. UDPglucose 6-dehydrogenase (EC 1.1.1.22), encoded by WP_014798998.1.
- D-Fructose 6-phosphate + L-Glutamine → D-Glucosamine 6-phosphate + L-Glutamate in the cytosol. Glutamine-fructose-6-phosphate transaminase (EC 2.6.1.16), encoded by WP_014796021.1 or WP_041263650.1.
- D-Glucosamine 1-phosphate ⇌ D-Glucosamine 6-phosphate in the cytosol. Phosphoglucosamine mutase (EC 5.4.2.10), no gene assigned.
- D-Glutamate ⇌ L-Glutamate in the cytosol. Glutamate racemase (EC 5.1.1.3), encoded by WP_014797773.1.
- GDP + H+ + D-Mannose 1-phosphate → GDP-D-mannose + Phosphate in the cytosol. Mannose-1-phosphate guanylyltransferase (GDP) (EC 2.7.7.22), encoded by WP_014798982.1.
- H2O + 1D-myo-Inositol 1-phosphate → Myo-Inositol + Phosphate in the cytosol. Myo-inositol 1-phosphatase (EC 3.1.3.25), encoded by WP_014799385.1.
- H2O + Undecaprenyl diphosphate → H+ + Phosphate + Undecaprenyl phosphate in the cytosol. Undecaprenyl-diphosphatase, encoded by WP_014797865.1.
- 2 H+ + Undecaprenyl phosphate + UDPgalactose → UMP + Undecaprenyl diphosphate galactose in the cytosol. Undecaprenol-phosphate galactosephosphotransferase, no gene assigned.
- Undecaprenyl phosphate + Uridine 5''-diphospho-{beta}-4-deoxy-4-amino-L-arabinose → Undecaprenyl phosphate-4-amino-4-deoxy-L-arabinose + UDP in the cytosol. Undecaprenyl phosphate 4-amino-4-deoxy L-arabinose synthase, encoded by WP_014797414.1.
- H2O + Undecaprenyl diphosphate → H+ + Phosphate + Undecaprenyl phosphate in the extracellular space. Undecaprenyl-diphosphatase (periplasm), encoded by WP_014797865.1.